A KEGG organism pathway
Organism: Apteryx mantelli mantelli (North Island brown kiwi) (Eukaryotes > Animals > Birds > Palaeognathae)
Derived from the reference map by orthology, which does not show that the pathway is active here.

Genes
EZH1 (106491114): enhancer of zeste 1 polycomb repressive complex 2 subunit [K17451; EC 2.1.1.356]
EZH2 (106495267): enhancer of zeste 2 polycomb repressive complex 2 subunit [K11430; EC 2.1.1.356]
EED (106484803): embryonic ectoderm development [K11462]
SUZ12 (106493125): SUZ12 polycomb repressive complex 2 subunit [K11463]
RBBP4 (106493323): RB binding protein 4, chromatin remodeling factor [K10752]
RBBP7 (106491980): RB binding protein 7, chromatin remodeling factor [K11659]
106499972: PHD finger protein 1-like [K11467]
MTF2 (106499781): metal response element binding transcription factor 2 [K11485]
PHF19 (106482009): PHD finger protein 19 [K11486]
106497296: SKI/DACH domain-containing protein 1-like [K26259]
106484228: chromosome unknown open reading frame, human C10orf12 [K26260]
LCOR (106484231): ligand dependent nuclear receptor corepressor [K26260]
AEBP2 (106488802): AE binding protein 2 [K17452]
JARID2 (106483427): jumonji and AT-rich interaction domain containing 2 [K11478]
BAP1 (106487051): BRCA1 associated protein 1 [K08588; EC 3.4.19.12]
ASXL2 (106499616): additional sex combs like 2, transcriptional regulator [K11471]
ASXL3 (106494449): additional sex combs like 3, transcriptional regulator [K11471]
ASXL1 (106497389): additional sex combs like 1, transcriptional regulator [K11471]
OGT (106482679): O-linked N-acetylglucosamine (GlcNAc) transferase [K09667; EC 2.4.1.255]
106493512: host cell factor 1-like [K14966]
YY1 (106483085): YY1 transcription factor [K09201]
MBD5 (106496635): methyl-CpG binding domain protein 5 [K23219]
FOXK2 (106499391): forkhead box K2 [K09404]
FOXK1 (106495218): forkhead box K1 [K09404]
106496888: E3 ubiquitin-protein ligase RING2-A-like [K10695; EC 2.3.2.27]
RNF2 (106495783): ring finger protein 2 [K10695; EC 2.3.2.27]
106490019: polycomb complex protein BMI-1 [K11459]
CBX2 (106486002): chromobox 2 [K11451]
CBX4 (106486011): chromobox 4 [K11452; EC 2.3.2.-]
CBX6 (106488231): chromobox 6 [K11453]
CBX7 (106488230): chromobox 7 [K11454]
CBX8 (106486007): chromobox 8 [K11455]
PHC1 (106495710): polyhomeotic homolog 1 [K11456]
PHC3 (106486580): polyhomeotic homolog 3 [K11458]
SCML2 (106492010): sex comb on midleg-like 2 (Drosophila) [K11465]
SCMH1 (106484725): sex comb on midleg homolog 1 (Drosophila) [K11461]
SFMBT2 (106484940): Scm-like with four mbt domains 2 [K26269]
SFMBT1 (106494642): Scm-like with four mbt domains 1 [K26269]
106495186: aurora kinase B-like [K11479; EC 2.7.11.1]
UBE2D3 (106491972): ubiquitin conjugating enzyme E2 D3 [K06689; EC 2.3.2.23]
UBE2D1 (106498579): ubiquitin conjugating enzyme E2 D1 [K06689; EC 2.3.2.23]
UBE2D2 (106494314): ubiquitin conjugating enzyme E2 D2 [K06689; EC 2.3.2.23]
USP16 (106494962): ubiquitin specific peptidase 16 [K11844; EC 3.4.19.12]
USP45 (106489702): ubiquitin specific peptidase 45 [K11844; EC 3.4.19.12]
RYBP (106486495): RING1 and YY1 binding protein [K11469]
YAF2 (106488649): YY1 associated factor 2 [K11468]
PCGF1 (106486033): polycomb group ring finger 1 [K11487]
KDM2A (106493402): lysine demethylase 2A [K10276; EC 1.14.11.27]
KDM2B (106495671): lysine demethylase 2B [K10276; EC 1.14.11.27]
BCOR (106483699): BCL6 corepressor [K23215]
BCORL1 (106484100): BCL6 corepressor-like 1 [K26199]
SKP1 (106487187): S-phase kinase associated protein 1 [K03094]
USP7 (106482615): ubiquitin specific peptidase 7 [K11838; EC 3.4.19.12]
106498080: polycomb group RING finger protein 3-like [K11488]
PCGF3 (106487454): polycomb group ring finger 3 [K11488]
PCGF5 (106494112): polycomb group ring finger 5 [K11489]
AUTS2 (106491715): autism susceptibility candidate 2 [K23214]
106500519: autism susceptibility gene 2 protein-like [K26254]
DCAF7 (106497418): DDB1 and CUL4 associated factor 7 [K11805]
TEX10 (106496962): testis expressed 10 [K14827]
CREBBP (106482329): CREB binding protein [K04498; EC 2.3.1.48]
106488223: histone acetyltransferase p300-like [K04498; EC 2.3.1.48]
PCGF6 (106494685): polycomb group ring finger 6 [K11470]
E2F6 (106494772): E2F transcription factor 6 [K09390]
TFDP1 (106494055): transcription factor Dp-1 [K04683]
MAX (106487921): MYC associated factor X [K04453]
MGA (106498261): MGA, MAX dimerization protein [K23399]
L3MBTL1 (106499907): l(3)mbt-like 1 (Drosophila) [K24387]
L3MBTL3 (106497981): l(3)mbt-like 3 (Drosophila) [K24387]
106494655: lethal(3)malignant brain tumor-like protein 4 [K24387]
L3MBTL2 (106488756): L3MBTL2 polycomb repressive complex 1 subunit [K24387]
CBX3 (106483454): chromobox 3 [K11586]
WDR5 (106486992): WD repeat domain 5 [K14963]
HDAC1 (106493331): histone deacetylase 1 [K06067; EC 3.5.1.98]
HDAC2 (106489693): histone deacetylase 2 [K06067; EC 3.5.1.98]

Name of this pathway: Polycomb repressive complex - Apteryx mantelli mantelli (North Island brown kiwi)
KEGG pathway aam03083
Class: Genetic Information Processing > Chromosome
